Organism: Lotus japonicus
Source: MapMan bin assignment (PLAZA 5.0)

CCT chaperonin complex (10):
Lj1g0004523, Lj1g0008026, Lj4g0001788, Lj1g0028009, Lj6g0014415, Lj2g0019078, Lj4g0002579, LjContig00564g0022207, Lj4g0009644, Lj6g0017523

Prefoldin co-chaperone complex (7):
Lj3g0009914, Lj3g0015206, Lj4g0009583, Lj5g0004809, Lj5g0010316, Lj5g0026442, Lj6g0013793

Post-CCT pathway (8):
Lj1g0019429, Lj4g0026645, LjContig00448g0006848, Lj3g0012089, Lj6g0017830, Lj5g0020792, LjContig00272g0018481, Lj5g0020498

MapMan bin: Cytoskeleton organisation > actin and tubulin folding
Identifier: 20.3
Parent bin: Cytoskeleton organisation
Child terms with annotated genes: Cytoskeleton organisation > actin and tubulin folding > CCT chaperonin folding complex (10); Cytoskeleton organisation > actin and tubulin folding > Prefoldin co-chaperone complex (7); Cytoskeleton organisation > actin and tubulin folding > post-CCT Tubulin folding pathway (8)
